EMBL GEMs Neisseria wadsworthii 9715: Methylglyoxal Metabolism
Organism: Neisseria wadsworthii 9715
4 reactions and 5 genes.
The model file names no subsystems; reactions are grouped by the subsystem or pathway that their identifiers have in BiGG, VMH, KEGG or MetaCyc, so a group may be only a fragment of its pathway.

1. Lacaldehyde reductase (R-propane-1,2-diol forming) (LCARR), EC 1.1.1.77
   H+ + D-Lactaldehyde + NADH <-> (R)-Propane-1,2-diol + NAD+  (cytosol)
   Genes: WP_009117668.1

2. Methylglyoxal synthase (MGSA), EC 4.2.3.3
   Dihydroxyacetone phosphate -> Methylglyoxal + Phosphate  (cytosol)
   Genes: none (spontaneous)

3. Lactoylglutathione lyase (LGTHL), EC 4.4.1.5
   Reduced glutathione + Methylglyoxal -> (R)-S-Lactoylglutathione  (cytosol)
   Genes: WP_009117107.1 or WP_009117585.1

4. Hydroxyacylglutathione hydrolase (GLYOX), EC 3.1.2.6
   H2O + (R)-S-Lactoylglutathione -> Reduced glutathione + H+ + D-Lactate  (cytosol)
   Genes: WP_009115904.1 or WP_009116766.1

Genes: WP_009115904.1, WP_009116766.1, WP_009117668.1, WP_009117107.1, WP_009117585.1